Selenocysteinyl-tRNA(Sec) biosynthesis in Sclerotinia sclerotiorum 1980 UF-70

Class: Aminoacyl-tRNA biosynthesis. Proteins placed by automatic annotation (unreviewed entries).

Member. Genes: SS1G_00188 (A7E4G6)
  GTP + H2O = GDP + phosphate + H(+) [RHEA:19669]
Other members. Genes: SS1G_11248 (A7F0X9)
